# Cell wall organisation > pectin > modification and degradation > pectin acetylation > pectin acetylesterase (PAE)

Organism: Glycine max
Source: MapMan bin assignment (MapMan store resource 533)

Genes assigned to this bin (20):
- LOC100776478 (pectin acetylesterase 8)
- LOC100776802 (pectin acetylesterase 8)
- LOC100780171 (pectin acetylesterase 8)
- LOC100780707 (pectin acetylesterase 8)
- LOC100781246 (pectin acetylesterase 8)
- LOC100782401 (pectin acetylesterase 10)
- LOC100785270 (pectin acetylesterase 6)
- LOC100786972 (pectin acetylesterase 6)
- LOC100788448 (pectin acetylesterase 10)
- LOC100791571 (pectin acetylesterase 10)
- LOC100792819 (pectin acetylesterase 5)
- LOC100793403 (pectin acetylesterase 12)
- LOC100794453 (pectin acetylesterase 9)
- LOC100802358 (pectin acetylesterase 9)
- LOC100810716 (pectin acetylesterase 12)
- LOC100811212 (pectin acetylesterase 8)
- LOC100811787 (pectin acetylesterase 6)
- LOC100817557 (pectin acetylesterase 10)
- LOC100818146 (pectin acetylesterase 8)
- LOC100819978 (pectin acetylesterase 3)

Identifier: 21.3.5.4.3
Parent bin: Cell wall organisation > pectin > modification and degradation > pectin acetylation
